One subsystem of EMBL GEMs Actinomadura formosensis NBRC 14204, a genome-scale metabolic model of Actinomadura formosensis NBRC 14204: 86 reactions and 90 genes.
The model file names no subsystems; reactions are grouped by the subsystem or pathway that their identifiers have in BiGG, VMH, KEGG or MetaCyc, so a group may be only a fragment of its pathway.

1. S-Propane-1,2-diol facilitated transport
   (S)-Propane-1,2-diol [extracellular space] <=> (S)-Propane-1,2-diol [cytosol]
   Genes: WP_067807222.1

2. Lacaldehyde reductase (S-propane-1,2-diol forming), EC 1.1.1.77
   H+ + L-Lactaldehyde + Nicotinamide adenine dinucleotide - reduced <=> (S)-Propane-1,2-diol + Nicotinamide adenine dinucleotide  (cytosol)

3. 3-hydroxycinnamate hydroxylase, EC 1.14.13.127
   3-hydroxycinnamic acid + H+ + Nicotinamide adenine dinucleotide - reduced + O2 => 2,3-dihydroxicinnamic acid + H2O + Nicotinamide adenine dinucleotide  (cytosol)
   Genes: WP_067800085.1

4. 2,3-dihydroxycinnamate 1,2-dioxygenase, EC 1.13.11.16
   2,3-dihydroxicinnamic acid + O2 => H+ + 2-hydroxy-6-ketononatrienedioate  (cytosol)

5. 2-hydroxy-6-ketononotrienedioate hydrolase, EC 3.7.1.14
   H2O + 2-hydroxy-6-ketononatrienedioate => Fumarate + H+ + 2-Oxopent-4-enoate  (cytosol)
   Genes: WP_067792410.1

6. 2-oxopent-4-enoate hydratase, EC 4.2.1.80
   H2O + 2-Oxopent-4-enoate => 4-Hydroxy-2-oxopentanoate  (cytosol)
   Genes: WP_067793606.1 or WP_067793846.1

7. 4-hydroxy-2-oxopentanoate aldolase, EC 4.1.3.39
   4-Hydroxy-2-oxopentanoate => Acetaldehyde + Pyruvate  (cytosol)
   Genes: WP_067793605.1

8. Aldehyde dehydrogenase (acetaldehyde, NAD), EC 1.2.1.5
   Acetaldehyde + H2O + Nicotinamide adenine dinucleotide => Acetate + 2 H+ + Nicotinamide adenine dinucleotide - reduced  (cytosol)
   Genes: WP_067805964.1 or WP_084263313.1

9. 2-dehydro-3-deoxy-6-phosphogalactonate aldolase, EC 4.1.2.55
   2-Dehydro-3-deoxy-D-galactonate 6-phosphate <=> Glyceraldehyde 3-phosphate + Pyruvate  (cytosol)
   Genes: WP_084263033.1

10. 3-(3-hydroxy-phenyl)propionate hydroxylase, EC 1.14.13.127
   3-(3-hydroxy-phenyl)propionate + H+ + Nicotinamide adenine dinucleotide - reduced + O2 => 3-(2,3-Dihydroxyphenyl)propanoate + H2O + Nicotinamide adenine dinucleotide  (cytosol)
   Genes: WP_067800085.1

11. 2,3-dihydroxypheylpropionate 1,2-dioxygenase, EC 1.13.11.16
   3-(2,3-Dihydroxyphenyl)propanoate + O2 => H+ + 2-Hydroxy-6-oxonona-2,4-diene-1,9-dioate  (cytosol)

12. 2-hydroxy-6-ketonona-2,4-dienedioic acid hydrolase, EC 3.7.1.14
   H2O + 2-Hydroxy-6-oxonona-2,4-diene-1,9-dioate => H+ + 2-Oxopent-4-enoate + Succinate  (cytosol)
   Genes: WP_067792410.1

13. 5-dehydro-D-gluconate reductase, EC 1.1.1.69
   5-Dehydro-D-gluconate + H+ + Nicotinamide adenine dinucleotide phosphate - reduced <=> D-Gluconate + Nicotinamide adenine dinucleotide phosphate  (cytosol)
   Genes: WP_067807036.1

14. Gluconokinase, EC 2.7.1.12
   ATP + D-Gluconate => 6-Phospho-D-gluconate + ADP + H+  (cytosol)
   Genes: WP_067797144.1

15. Arbutin 6-phosphate glucohydrolase, EC 3.2.1.86
   Arbutin 6-phosphate + H2O => D-Glucose 6-phosphate + Hydroquinone  (cytosol)
   Genes: WP_067797201.1

16. Phosphoglucomutase, EC 5.4.2.5
   D-Glucose 1-phosphate <=> D-Glucose 6-phosphate  (cytosol)
   Genes: WP_067793929.1 or WP_067801699.1

17. Alpha,alpha-trehalose-phosphate synthase (UDP-forming), EC 2.4.1.15
   D-Glucose 6-phosphate + UDPglucose => H+ + Alpha,alpha'-Trehalose 6-phosphate + UDP  (cytosol)
   Genes: WP_084262766.1

18. Trehalose-6-phosphate hydrolase, EC 3.2.1.93
   H2O + Alpha,alpha'-Trehalose 6-phosphate => D-Glucose 6-phosphate + D-Glucose  (cytosol)
   Genes: WP_067804473.1

19. Trehalose-phosphatase, EC 3.1.3.12
   H2O + Alpha,alpha'-Trehalose 6-phosphate => Phosphate + Trehalose  (cytosol)
   Genes: WP_067793569.1 and WP_084263108.1

20. Maltose trehalose isomerase, EC 5.4.99.16
   Trehalose <=> Maltose  (cytosol)
   Genes: WP_067807193.1 or WP_067808187.1

21. Amylomaltase (maltotriose), EC 2.4.1.25
   Maltose + Maltotriose => D-Glucose + Maltotetraose  (cytosol)
   Genes: WP_067801173.1

22. Amylomaltase (maltotetraose), EC 2.4.1.25
   Maltose + Maltotetraose => D-Glucose + Maltopentaose  (cytosol)
   Genes: WP_067801173.1

23. Amylomaltase (maltopentaose), EC 2.4.1.25
   Maltose + Maltopentaose => D-Glucose + Maltohexaose  (cytosol)
   Genes: WP_067801173.1

24. Amylomaltase (maltohexaose), EC 2.4.1.25
   Maltose + Maltohexaose => D-Glucose + Maltoheptaose  (cytosol)
   Genes: WP_067801173.1

25. Maltodextrin phosphorylase (maltopentaose), EC 2.4.1.1
   Maltopentaose + Phosphate <=> D-Glucose 1-phosphate + Maltotetraose  (cytosol)

26. Maltodextrin glucosidase (maltotetraose)
   H2O + Maltotetraose => D-Glucose + Maltotriose  (cytosol)
   Genes: WP_084262945.1

27. Maltodextrin glucosidase (maltotriose), EC 3.2.1.20
   H2O + Maltotriose => D-Glucose + Maltose  (cytosol)
   Genes: WP_084262945.1

28. Alcohol dehydrogenase (glycerol), EC 1.1.1.72
   D-Glyceraldehyde + H+ + Nicotinamide adenine dinucleotide - reduced <=> Glycerol + Nicotinamide adenine dinucleotide  (cytosol)
   Genes: WP_067801321.1

29. Glycerol kinase, EC 2.7.1.30
   ATP + Glycerol => ADP + Glycerol 3-phosphate + H+  (cytosol)
   Genes: WP_067807220.1

30. Glycerol-3-phosphatase, EC 3.1.3.21
   Glycerol 3-phosphate + H2O => Glycerol + Phosphate  (cytosol)
   Genes: WP_067795123.1

31. Aldehyde dehydrogenase (phenylacetaldehyde, NAD), EC 1.2.1.5
   H2O + Nicotinamide adenine dinucleotide + Phenylacetaldehyde <=> 2 H+ + Nicotinamide adenine dinucleotide - reduced + Phenylacetic acid  (cytosol)
   Genes: WP_067799783.1 or WP_084262469.1

32. Phenylacetate-CoA ligase, EC 6.2.1.30
   ATP + Coenzyme A + Phenylacetic acid => AMP + Phenylacetyl-CoA + Diphosphate  (cytosol)
   Genes: WP_084262517.1

33. Ring 1,2-phenylacetyl-CoA epoxidase (NADPH)
   H+ + Nicotinamide adenine dinucleotide phosphate - reduced + O2 + Phenylacetyl-CoA => H2O + Nicotinamide adenine dinucleotide phosphate + Ring 1,2-epoxyphenylacetyl-CoA  (cytosol)

34. Ring 1,2-epoxyphenylacetyl-CoA isomerase (oxepin-CoA forming)
   Ring 1,2-epoxyphenylacetyl-CoA <=> 2-oxepin-2(3H)-ylideneacetyl-CoA  (cytosol)
   Genes: WP_067804838.1

35. Oxepin-CoA hydrolase/ 3-oxo-5,6-dehydrosuberyl-CoA semialdehyde dehydrogenase (NADP+)
   2-oxepin-2(3H)-ylideneacetyl-CoA + 2 H2O + Nicotinamide adenine dinucleotide phosphate => 3-oxo-5,6-dehydrosuberyl-CoA + 2 H+ + Nicotinamide adenine dinucleotide phosphate - reduced  (cytosol)
   Genes: WP_067797067.1

36. 3-oxo-5,6-dehydrosuberyl-CoA thiolase, EC 2.3.1.223
   3-oxo-5,6-dehydrosuberyl-CoA + Coenzyme A => 2,3-dehydroadipyl-CoA + Acetyl-CoA  (cytosol)
   Genes: WP_067804783.1 and WP_067804838.1

37. 2,3-dehydroadipyl-CoA hydratase, EC 4.2.1.17
   2,3-dehydroadipyl-CoA + H2O <=> (3S)-3-Hydroxyadipyl-CoA  (cytosol)
   Genes: WP_067800940.1 or WP_067801475.1

38. 3-hydroxyadipyl-CoA dehydrogenase (NAD+), EC 1.1.1.35
   (3S)-3-Hydroxyadipyl-CoA + Nicotinamide adenine dinucleotide <=> H+ + Nicotinamide adenine dinucleotide - reduced + 3-Oxoadipyl-CoA  (cytosol)
   Genes: WP_067804814.1

39. Aldehyde dehydrogenase (butanal, NAD)
   Butanal + H2O + Nicotinamide adenine dinucleotide => Butyrate (n-C4:0) + 2 H+ + Nicotinamide adenine dinucleotide - reduced  (cytosol)
   Genes: WP_067805964.1

40. Allantoate amidohydrolase, EC 3.5.3.9
   Allantoate + 2 H+ + 2 H2O => CO2 + 2 Ammonium + (-)-Ureidoglycolate  (cytosol)
   Genes: WP_067804902.1

41. N-acetylmannosamine 6-phosphate epimerase, EC 5.1.3.9
   N-Acetyl-D-mannosamine 6-phosphate <=> N-Acetyl-D-glucosamine 6-phosphate  (cytosol)
   Genes: WP_067804542.1

42. N-acetylglucosamine-6-phosphate deacetylase, EC 3.5.1.25
   N-Acetyl-D-glucosamine 6-phosphate + H2O => Acetate + D-Glucosamine 6-phosphate  (cytosol)
   Genes: WP_067808010.1

43. L-arabinose isomerase, EC 5.3.1.4
   L-Arabinose <=> L-Ribulose  (cytosol)

44. L-ribulokinase (L-ribulose), EC 2.7.1.16
   ATP + L-Ribulose => ADP + H+ + L-Ribulose 5-phosphate  (cytosol)
   Genes: WP_067794881.1

45. L-ribulose-phosphate 4-epimerase, EC 5.1.3.4
   L-Ribulose 5-phosphate <=> D-Xylulose 5-phosphate  (cytosol)
   Genes: WP_067800030.1

46. Arginine deiminase, EC 3.5.3.6
   L-Arginine + H2O => L-Citrulline + Ammonium  (cytosol)
   Genes: WP_067797797.1 or WP_067802826.1 or WP_084262951.1

47. 6-phospho-beta-glucosidase
   H2O + 6pgg c => D-Glucose 6-phosphate + D-Glucose  (cytosol)
   Genes: WP_067797201.1

48. 3,5-cyclic-nucleotide phosphodiesterase
   H2O + Cyclic diguanosine monophosphate => H+ + 5-Phosphoguanylyl(3->5)guanosine  (cytosol)
   Genes: WP_067793761.1 or WP_067793767.1 or WP_067793926.1 or WP_067794273.1 or WP_067797397.1 or WP_067798358.1

49. Cytidine hydrolase, EC 3.2.2.8
   Cytidine + H2O => Cytosine + D-Ribose  (cytosol)
   Genes: WP_084263450.1

50. Ribokinase, EC 2.7.1.15
   ATP + D-Ribose => ADP + H+ + Alpha-D-Ribose 5-phosphate  (cytosol)
   Genes: WP_067803819.1 or WP_067804045.1

51. Deoxyribokinase, EC 2.7.1.15
   ATP + Deoxyribose => 2-Deoxy-D-ribose 5-phosphate + ADP + H+  (cytosol)
   Genes: WP_067804045.1

52. Deoxyribose-phosphate aldolase, EC 4.1.2.4
   2-Deoxy-D-ribose 5-phosphate => Acetaldehyde + Glyceraldehyde 3-phosphate  (cytosol)
   Genes: WP_084263182.1

53. D(-)-tartrate dehydratase, EC 4.2.1.81
   D-tartrate => H2O + Oxaloacetate  (cytosol)
   Genes: WP_084262983.1

54. Formyl-CoA Transferase, EC 2.8.3.16
   Formyl-CoA + Oxalate <=> Formate + Oxalyl-CoA  (cytosol)
   Genes: WP_067795261.1

55. Galactonate dehydratase, EC 4.2.1.6
   D-Galactonate => 2-Dehydro-3-deoxy-D-galactonate + H2O  (cytosol)
   Genes: WP_067799837.1 or WP_084263033.1

56. 2-dehydro-3-deoxygalactonokinase, EC 2.7.1.58
   2-Dehydro-3-deoxy-D-galactonate + ATP => 2-Dehydro-3-deoxy-D-galactonate 6-phosphate + ADP + H+  (cytosol)

57. Hexokinase (D-fructose:ATP), EC 2.7.1.4
   ATP + D-Fructose => ADP + D-Fructose 6-phosphate + H+  (cytosol)
   Genes: WP_084263336.1

58. Mannose-6-phosphate isomerase, EC 5.3.1.8
   D-Mannose 6-phosphate <=> D-Fructose 6-phosphate  (cytosol)
   Genes: WP_067803842.1 or WP_067805433.1

59. Hydroxypyruvate reductase (NADH), EC 1.1.1.81
   H+ + Hydroxypyruvate + Nicotinamide adenine dinucleotide - reduced => (R)-Glycerate + Nicotinamide adenine dinucleotide  (cytosol)
   Genes: WP_067800874.1

60. Tartronate semialdehyde reductase, EC 1.1.1.60
   2-Hydroxy-3-oxopropanoate + H+ + Nicotinamide adenine dinucleotide - reduced <=> (R)-Glycerate + Nicotinamide adenine dinucleotide  (cytosol)
   Genes: WP_084262592.1

61. Hydroxypyruvate reductase (NADPH), EC 1.1.1.81
   H+ + Hydroxypyruvate + Nicotinamide adenine dinucleotide phosphate - reduced => (R)-Glycerate + Nicotinamide adenine dinucleotide phosphate  (cytosol)
   Genes: WP_067800874.1

62. B-galactosidase, EC 3.2.1.23
   H2O + Lactose => D-Galactose + D-Glucose  (cytosol)
   Genes: WP_067802539.1 or WP_084263538.1

63. Galactokinase, EC 2.7.1.6
   ATP + D-Galactose <=> ADP + Alpha-D-Galactose 1-phosphate + H+  (cytosol)
   Genes: WP_067795631.1

64. B-galactosidase, EC 3.2.1.23
   H2O + Lactose => D-Galactose + D-Glucose  (periplasm)
   Genes: WP_084263538.1

65. Lactaldehyde dehydrogenase, EC 1.2.1.22
   H2O + L-Lactaldehyde + Nicotinamide adenine dinucleotide => 2 H+ + L-Lactate + Nicotinamide adenine dinucleotide - reduced  (cytosol)
   Genes: WP_067800354.1 or WP_067801321.1 or WP_067805964.1

66. Methylmalonyl-CoA mutase
   Succinyl-CoA => (S)-Methylmalonyl-CoA  (cytosol)
   Genes: WP_067805562.1

67. Methylmalonyl-CoA epimerase, EC 5.1.99.1
   (R)-Methylmalonyl-CoA <=> (S)-Methylmalonyl-CoA  (cytosol)
   Genes: WP_067799983.1 or WP_067803051.1

68. Methylmalonyl-CoA mutase, EC 5.4.99.2
   Succinyl-CoA => (R)-Methylmalonyl-CoA  (cytosol)
   Genes: WP_067805562.1 or WP_084262837.1 or (WP_067803159.1 and WP_067803162.1)

69. Phosphoglycolate phosphatase, EC 3.1.3.18
   2-Phosphoglycolate + H2O => Glycolate + Phosphate  (cytosol)
   Genes: WP_067800081.1 or WP_067801699.1

70. Glycolate oxidase
   Glycolate + Ubiquinone-8 => Glyoxylate + Ubiquinol-8  (cytosol)
   Genes: WP_067794875.1 or (WP_067791950.1 and WP_067791953.1 and WP_067791956.1)

71. Glycolate oxidase
   Glycolate + Menaquinone 8 => Glyoxylate + Menaquinol 8  (cytosol)
   Genes: WP_067794875.1 or (WP_067791950.1 and WP_067791953.1 and WP_067791956.1)

72. Glycolate oxidase
   2-Demethylmenaquinone 8 + Glycolate => 2-Demethylmenaquinol 8 + Glyoxylate  (cytosol)
   Genes: WP_067794875.1 or (WP_067791950.1 and WP_067791953.1 and WP_067791956.1)

73. Phosphomannomutase, EC 5.4.2.8
   D-Mannose 1-phosphate <=> D-Mannose 6-phosphate  (cytosol)
   Genes: WP_067795590.1 or WP_067799241.1 or WP_067803842.1 or WP_067804021.1

74. Mannose 6-phosphate phosphatase
   H2O + D-Mannose 6-phosphate => D-Mannose + Phosphate  (cytosol)
   Genes: WP_067805711.1

75. Hexokinase (D-mannose:ATP), EC 2.7.1.7
   ATP + D-Mannose => ADP + H+ + D-Mannose 6-phosphate  (cytosol)
   Genes: WP_084263336.1

76. Phenylpropanoate Dioxygenase, EC 1.14.12.19
   H+ + Nicotinamide adenine dinucleotide - reduced + O2 + Phenylpropanoate => Cis-3-(3-carboxyethyl)-3,5-cyclohexadiene-1,2-diol + Nicotinamide adenine dinucleotide  (cytosol)

77. 2,3-dihydroxyphenylpropionate dehydrogenase, EC 1.3.1.87
   Cis-3-(3-carboxyethyl)-3,5-cyclohexadiene-1,2-diol + Nicotinamide adenine dinucleotide => 3-(2,3-Dihydroxyphenyl)propanoate + H+ + Nicotinamide adenine dinucleotide - reduced  (cytosol)
   Genes: WP_067792418.1

78. Taurine dioxygenase, EC 1.14.11.17
   2-Oxoglutarate + O2 + Taurine => Aminoacetaldehyde + CO2 + H+ + Sulfite + Succinate  (cytosol)
   Genes: WP_067793698.1 or WP_067794589.1

79. UDPglucose 4-epimerase, EC 5.1.3.2
   UDPglucose <=> UDPgalactose  (cytosol)
   Genes: WP_067794287.1 or WP_067795628.1 or WP_067798819.1 or WP_067806927.1 or WP_067807343.1 or WP_084262493.1

80. Uridine hydrolase, EC 3.2.2.3
   H2O + Uridine => D-Ribose + Uracil  (cytosol)
   Genes: WP_084263450.1

81. 3-methyl-2-oxopentanoate dehydrogenase (ferredoxin)
   (S)-3-Methyl-2-oxopentanoate + Coenzyme A + Ferredoxin (oxidized form 4:2) <=> CO2 + H+ + 2-Methylbutanoyl-CoA + Ferredoxin (reduced form 4:2)  (cytosol)

82. Xylose isomerase, EC 5.3.1.5
   D-Xylose <=> D-Xylulose  (cytosol)

83. Xylulokinase, EC 2.7.1.17
   ATP + D-Xylulose => ADP + H+ + D-Xylulose 5-phosphate  (cytosol)
   Genes: WP_067794881.1

84. Acetate-CoA ligase (ADP-forming), EC 6.2.1.13
   ATP + Coenzyme A + Propionate (n-C3:0) => ADP + Phosphate + Propanoyl-CoA  (cytosol)
   Genes: WP_067797643.1

85. Phosphate acetyltransferase, EC 2.3.1.8
   Phosphate + Propanoyl-CoA => Coenzyme A + Propanoyl phosphate  (cytosol)

86. Propionate kinase, EC 2.7.2.15
   ADP + Propanoyl phosphate <=> ATP + Propionate (n-C3:0)  (cytosol)
   Genes: WP_067796260.1

Subsystem: Alternate Carbon Metabolism